Lipoprotein biosynthesis (N-acyl transfer) in Paraburkholderia lacunae

Class: Protein modification. Proteins placed by automatic annotation (unreviewed entries).

Member: apolipoprotein N-acyltransferase (EC 2.3.1.269). Genes: lnt (DLM46_02115, A0A370NGI0)
  N-terminal S-1,2-diacyl-sn-glyceryl-L-cysteinyl-[lipoprotein] + a glycerophospholipid = N-acyl-S-1,2-diacyl-sn-glyceryl-L-cysteinyl-[lipoprotein] + a 2-acyl-sn-glycero-3-phospholipid + H(+) [RHEA:48228]
